Propanoate metabolism - Hydrogenovibrio marinus
KEGG pathway hmar00640
Organism: Hydrogenovibrio marinus (Prokaryotes > Bacteria > other Gammaproteobacteria > Hydrogenovibrio)
Genes are placed on KEGG's reference pathway by orthology. The organism may not use every step.
Class: Metabolism > Carbohydrate metabolism

Reactions
- (Z)-But-2-ene-1,2,3-tricarboxylate <=> (2S,3R)-3-Hydroxybutane-1,2,3-tricarboxylate. (2S,3R)-3-Hydroxybutane-1,2,3-tricarboxylate <=> (Z)-But-2-ene-1,2,3-tricarboxylate + H2O (R04425, EC 4.2.1.99). Catalysed by aconitate hydratase 2 / 2-methylisocitrate dehydratase: acnB (HVMH_1149).
- Propanoyl-CoA <=> Propionyladenylate. Propionyladenylate + CoA <=> AMP + Propanoyl-CoA (R00926, EC 6.2.1.1). Catalysed by acetyl-CoA synthetase: acsA (HVMH_1127).
- Propionyladenylate <=> Propanoate. ATP + Propanoate <=> Diphosphate + Propionyladenylate (R01354, EC 6.2.1.1). Catalysed by acetyl-CoA synthetase: acsA.
- Propanoyl phosphate <=> Propanoyl-CoA. Propanoyl-CoA + Orthophosphate <=> Propanoyl phosphate + CoA (R00921, EC 2.3.1.8). Catalysed by phosphate acetyltransferase: pta (HVMH_1699).
- Enzyme N6-(dihydrolipoyl)lysine => Enzyme N6-(lipoyl)lysine. Enzyme N6-(dihydrolipoyl)lysine + NAD+ <=> Enzyme N6-(lipoyl)lysine + NADH + H+ (R07618, EC 1.8.1.4). Catalysed by dihydrolipoyl dehydrogenase: lpdA (HVMH_1390), HVMH_1613.
- Propanoate <=> Propanoyl phosphate. ATP + Propanoate <=> ADP + Propanoyl phosphate (R01353, EC 2.7.2.1). Catalysed by acetate kinase: ackA (HVMH_1700).
- Acetyl-CoA => Malonyl-CoA. ATP + Acetyl-CoA + HCO3- <=> ADP + Orthophosphate + Malonyl-CoA (R00742, EC 6.4.1.2). Catalysed by acetyl-CoA carboxylase, biotin carboxylase subunit: HVMH_1942; acetyl-CoA carboxylase carboxyl transferase subunit alpha: accA (HVMH_1267); acetyl-CoA carboxylase carboxyl transferase subunit beta: accD (HVMH_1587); acetyl-CoA carboxylase biotin carboxyl carrier protein: HVMH_1941.
- Succinate <=> Succinyl-CoA. ATP + Succinate + CoA <=> ADP + Orthophosphate + Succinyl-CoA (R00405, EC 6.2.1.5). Catalysed by succinyl-CoA synthetase alpha subunit: sucD (HVMH_0971); succinyl-CoA synthetase beta subunit: sucC (HVMH_0970).
